MapMan bin: Protein biosynthesis > ribosome biogenesis > small ribosomal subunit (SSU) > SSU proteome > component RPS4
Species: Asparagus officinalis
Database: MapMan bin assignment (PLAZA 5.0)
Identifier: 17.1.3.1.5
Parent bin: Protein biosynthesis > ribosome biogenesis > small ribosomal subunit (SSU) > SSU proteome

Genes assigned to this bin (2):
- evm.TU.AsparagusV1_05.1168.V1.1
- evm.TU.AsparagusV1_07.991.V1.1
